Protein homeostasis > protein quality control > Hsp60 chaperone system > chaperone (Hsp60)
Aquilegia oxysepala, MapMan bin assignment (PLAZA 5.0)

Identifier: 19.1.7.1
Parent bin: Protein homeostasis > protein quality control > Hsp60 chaperone system

Genes assigned to this bin (7):
Aqoxy1G01179, Aqoxy1G01430, Aqoxy2G01794, Aqoxy2G03812, Aqoxy3G00586_Aqoxy3G00587, Aqoxy5G00048, Aqoxy7G03904
